Glycerolipid metabolism in Cobetia crustatorum JO1
Subsystem of EMBL GEMs Cobetia crustatorum JO1, a genome-scale metabolic model of Cobetia crustatorum JO1. It holds 3 reactions and 4 genes.
The model file names no subsystems; reactions are grouped by the subsystem or pathway that their identifiers have in BiGG, VMH, KEGG or MetaCyc, so a group may be only a fragment of its pathway.

- D-Glyceraldehyde + H+ + NADPH => Glycerol + NADP+ in the cytosol. Alcohol dehydrogenase  glycerol  NADP (EC 1.1.1.72), encoded by WP_024953319.1.
- ATP + Dihydroxyacetone => ADP + Dihydroxyacetone phosphate + H+ in the cytosol. Dihydroxyacetone kinase (EC 2.7.1.29), encoded by WP_024952548.1.
- D-Glyceraldehyde + H2O + NAD+ => (R)-Glycerate + 2 H+ + NADH in the cytosol. D-Glyceraldehyde dehydrogenase (EC 1.2.1.3), encoded by WP_024950812.1 or WP_035160135.1.